Tmem230
Organism: Mus musculus (translated from human by orthology)
Identifier: Q8CIB6
Protein name: Transmembrane protein 230

Regulation collected from pathway and interaction resources:
- Binding partners, no direction known: Arl4d [HPRD, SPIKE; PMID 16169070]; Rpl28 [HPRD, SPIKE; PMID 16169070]; Tmem9 [HPRD, SPIKE; PMID 16169070]